# Inositol phosphate metabolism - Cellulomonas fimi
KEGG pathway cfi00562
Organism: Cellulomonas fimi (Prokaryotes > Bacteria > Actinomycetota > Cellulomonas)
Derived from the reference map by orthology, which does not show that the pathway is active here.
Class: Metabolism > Carbohydrate metabolism

[Reactions]
1D-myo-Inositol 3-phosphate => myo-Inositol. 1D-myo-Inositol 3-phosphate + H2O <=> myo-Inositol + Orthophosphate (R01187, EC 3.1.3.25). Catalysed by myo-inositol-1(or 4)-monophosphatase: Celf_2151.
Inositol 1-phosphate => myo-Inositol. Inositol 1-phosphate + H2O <=> myo-Inositol + Orthophosphate (R01185, EC 3.1.3.25). Catalysed by myo-inositol-1(or 4)-monophosphatase: Celf_2151.
Glycerone phosphate => D-Glyceraldehyde 3-phosphate. D-Glyceraldehyde 3-phosphate <=> Glycerone phosphate (R01015, EC 5.3.1.1). Catalysed by triosephosphate isomerase (TIM): Celf_1866.
1D-myo-Inositol 3-phosphate => 1-Phosphatidyl-1D-myo-inositol 3-phosphate. 1D-myo-Inositol 3-phosphate + CDP-diacylglycerol <=> 1-Phosphatidyl-1D-myo-inositol 3-phosphate + CMP (R13328, EC 2.7.8.-). Catalysed by phosphatidylinositol phosphate synthase: Celf_2040.
myo-Inositol 4-phosphate => myo-Inositol. myo-Inositol 4-phosphate + H2O <=> myo-Inositol + Orthophosphate (R01186, EC 3.1.3.25). Catalysed by myo-inositol-1(or 4)-monophosphatase: Celf_2151.
D-Glucose 6-phosphate <=> 1D-myo-Inositol 3-phosphate (R07324, EC 5.5.1.4). Catalysed by myo-inositol-1-phosphate synthase: Celf_3787.
